A KEGG organism pathway
Organism: Vibrio alfacsensis (Prokaryotes > Bacteria > other Gammaproteobacteria > Vibrio)
Derived from the reference map by orthology, which does not show that the pathway is active here.

Reactions
2,5-Dichloro-carboxymethylenebut-2-en-4-olide => 2,5-Dichloro-4-oxohex-2-enedioate. 2,5-Dichloro-carboxymethylenebut-2-en-4-olide + H2O <=> 2,5-Dichloro-4-oxohex-2-enedioate (R06835, EC 3.1.1.45). Catalysed by carboxymethylenebutenolidase: D1115_19480.
cis-2-Chloro-4-carboxymethylenebut-2-en-1,4-olide => 2-Chloromaleylacetate. cis-2-Chloro-4-carboxymethylenebut-2-en-1,4-olide + H2O <=> 2-Chloromaleylacetate (R05511, EC 3.1.1.45). Catalysed by carboxymethylenebutenolidase: D1115_19480.
trans-4-Carboxymethylenebut-2-en-4-olide => 2-Maleylacetate. trans-4-Carboxymethylenebut-2-en-4-olide + H2O <=> 2-Maleylacetate (R06838, EC 3.1.1.45). Catalysed by carboxymethylenebutenolidase: D1115_19480.
cis-4-Carboxymethylenebut-2-en-4-olide => 2-Maleylacetate. cis-4-Carboxymethylenebut-2-en-4-olide + H2O <=> 2-Maleylacetate (R03893, EC 3.1.1.45). Catalysed by carboxymethylenebutenolidase: D1115_19480.
Protoanemonin => cis-Acetylacrylate. Protoanemonin + H2O <=> cis-Acetylacrylate (R05510, EC 3.1.1.45). Catalysed by carboxymethylenebutenolidase: D1115_19480.
2,3,5-Trichlorodienelactone => 2,3,5-Trichloromaleylacetate. 2,3,5-Trichlorodienelactone + H2O <=> 2,3,5-Trichloromaleylacetate (R09136, EC 3.1.1.45). Catalysed by carboxymethylenebutenolidase: D1115_19480.

The pathway described above: Chlorocyclohexane and chlorobenzene degradation - Vibrio alfacsensis
KEGG pathway vaf00361
Class: Metabolism > Xenobiotics biodegradation and metabolism
